Alternate Carbon Metabolism in Erythrobacter citreus LAMA 915
Subsystem of EMBL GEMs Erythrobacter citreus LAMA 915, a genome-scale metabolic model of Erythrobacter citreus LAMA 915. It holds 64 reactions and 46 genes.
The model file names no subsystems; reactions are grouped by the subsystem or pathway that their identifiers have in BiGG, VMH, KEGG or MetaCyc, so a group may be only a fragment of its pathway.

reaction | equation | compartment | EC | gene rule | PMID
5DGLCNR: 5-dehydro-D-gluconate reductase | 5-Dehydro-D-gluconate + H+ + NADPH <-> D-Gluconate + NADP+ | cytosol | 1.1.1.69 | WP_050601609.1 | -
ACM6PH: N-acetylmuramate 6-phosphate hydrolase | N-acetylmuramate 6-phosphate + H2O -> N-Acetyl-D-glucosamine 6-phosphate + D-Lactate | cytosol | 4.2.1.126 | - | -
AGDC: N-acetylglucosamine-6-phosphate deacetylase | N-Acetyl-D-glucosamine 6-phosphate + H2O -> Acetate + D-Glucosamine 6-phosphate | cytosol | 3.5.1.25 | WP_050601566.1 | -
ALCD19: Alcohol dehydrogenase (glycerol) | D-Glyceraldehyde + H+ + NADH <-> Glycerol + NAD+ | cytosol | 1.1.1.72 | QOZ97_RS01815 | -
GLYK: Glycerol kinase | ATP + Glycerol -> ADP + Glycerol 3-phosphate + H+ | cytosol | 2.7.1.30 | WP_050600877.1 | -
G3PD2: Glycerol-3-phosphate dehydrogenase (NADP) | Glycerol 3-phosphate + NADP+ <-> Dihydroxyacetone phosphate + H+ + NADPH | cytosol | 1.1.1.94 | WP_050600219.1 | -
ALKP: Alkaline phosphatase | Dihydroxyacetone phosphate + H2O -> Dihydroxyacetone + Phosphate | cytosol | 3.1.3.2 | WP_050601639.1 | -
ALDD19xr: Aldehyde dehydrogenase (phenylacetaldehyde, NAD) | H2O + NAD+ + Phenylacetaldehyde <-> 2 H+ + NADH + Phenylacetic acid | cytosol | 1.2.1.5 | WP_050599674.1 | -
ALDD2x: Aldehyde dehydrogenase (acetaldehyde, NAD) | Acetaldehyde + H2O + NAD+ -> Acetate + 2 H+ + NADH | cytosol | 1.2.1.5 | WP_050599674.1 or WP_050600451.1 or WP_050601788.1 | -
ALDD2y: Aldehyde dehydrogenase (acetaldehyde, NADP) | Acetaldehyde + H2O + NADP+ -> Acetate + 2 H+ + NADPH | cytosol | 1.2.1.5 | WP_050601788.1 | -
ALDD3y: Aldehyde dehydrogenase (propanal, NADP) | H2O + NADP+ + Propanal -> 2 H+ + NADPH + Propionate (n-C3:0) | cytosol | - | WP_050601788.1 | -
ACCOAL: Acetate-CoA ligase (ADP-forming) | ATP + CoA + Propionate (n-C3:0) -> ADP + Phosphate + Propanoyl-CoA | cytosol | 6.2.1.13 | WP_050599896.1 | -
MCITS: 2-methylcitrate synthase | H2O + Oxaloacetate + Propanoyl-CoA -> 2-Methylcitrate + CoA + H+ | cytosol | 2.3.3.5 | - | -
MCITD: 2-methylcitrate dehydratase | 2-Methylcitrate -> Cis-2-Methylaconitate + H2O | cytosol | 4.2.1.79 | - | -
MICITDr: 2-methylisocitrate dehydratase | Cis-2-Methylaconitate + H2O <-> Methylisocitrate | cytosol | 4.2.1.99 | WP_050599456.1 | -
MCITL2: Methylisocitrate lyase | Methylisocitrate <-> Pyruvate + Succinate | cytosol | 4.1.3.30 | - | -
POR3b: Pyruvate synthase | 2-Oxobutanoate + CoA + Ferredoxin (oxidized form 4:2) <-> CO2 + H+ + Propanoyl-CoA + Ferredoxin (reduced form 4:2) | cytosol | - | - | -
BUTAFDOR: Butyraldehyde:ferredoxin oxidoreductase | Butanal + H2O + Ferredoxin (oxidized form 4:2) <-> Butyrate (n-C4:0) + 3 H+ + Ferredoxin (reduced form 4:2) | cytosol | - | - | -
VOR1b: 4-methyl-2-oxopentaoate dehydrogenase (ferredoxin) | 4-Methyl-2-oxopentanoate + CoA + Ferredoxin (oxidized form 4:2) <-> CO2 + H+ + Isovaleryl-CoA + Ferredoxin (reduced form 4:2) | cytosol | - | - | -
VOR3b: 3-methyl-2-oxopentanoate dehydrogenase (ferredoxin) | (S)-3-Methyl-2-oxopentanoate + CoA + Ferredoxin (oxidized form 4:2) <-> CO2 + H+ + 2-Methylbutanoyl-CoA + Ferredoxin (reduced form 4:2) | cytosol | - | - | -
ALDD4: Aldehyde dehydrogenase (butanal, NAD) | Butanal + H2O + NAD+ -> Butyrate (n-C4:0) + 2 H+ + NADH | cytosol | - | WP_050599674.1 or WP_050600451.1 | -
ALLTAMH: Allantoate amidohydrolase | Allantoate + 2 H+ + 2 H2O -> CO2 + 2 Ammonium + (-)-Ureidoglycolate | cytosol | 3.5.3.9 | - | -
ALTRH: Altronate hydrolase | D-Altronate -> 2-Dehydro-3-deoxy-D-gluconate + H2O | cytosol | 4.2.1.7 | WP_083437235.1 | -
DDGLK: 2-dehydro-3-deoxygluconokinase | 2-Dehydro-3-deoxy-D-gluconate + ATP -> 2-Dehydro-3-deoxy-D-gluconate 6-phosphate + ADP + H+ | cytosol | 2.7.1.45 | WP_083437234.1 | -
ARABDI: L-fucose isomerase | D Arabinose <-> D-Ribulose | cytosol | 5.3.1.3 | WP_050600467.1 | -
CDGUNPD: 3,5-cyclic-nucleotide phosphodiesterase | H2O + Cyclic diguanosine monophosphate -> H+ + 5-Phosphoguanylyl(3->5)guanosine | cytosol | - | WP_050599682.1 or WP_050599883.1 or WP_050600673.1 or WP_050601299.1 or ctrA | -
DTARTD: D(-)-tartrate dehydratase | D-tartrate -> H2O + Oxaloacetate | cytosol | 4.2.1.81 | WP_050599542.1 | -
FFSD: Beta-fructofuranosidase | H2O + Sucrose 6-phosphate -> D-Fructose + D-Glucose 6-phosphate | cytosol | 3.2.1.26 | - | -
HEX7: Hexokinase (D-fructose:ATP) | ATP + D-Fructose -> ADP + D-Fructose 6-phosphate + H+ | cytosol | 2.7.1.4 | WP_050599979.1 | -
MAN6PI: Mannose-6-phosphate isomerase | D-Mannose 6-phosphate <-> D-Fructose 6-phosphate | cytosol | 5.3.1.8 | WP_050601065.1 or WP_083437382.1 | -
PGMT: Phosphoglucomutase | D-Glucose 1-phosphate <-> D-Glucose 6-phosphate | cytosol | 5.4.2.5 | WP_050601395.1 or WP_083437259.1 | -
TRE6PS: Alpha,alpha-trehalose-phosphate synthase (UDP-forming) | D-Glucose 6-phosphate + UDPglucose -> H+ + Alpha,alpha'-Trehalose 6-phosphate + UDP | cytosol | 2.4.1.15 | WP_050600371.1 | -
TRE6PP: Trehalose-phosphatase | H2O + Alpha,alpha'-Trehalose 6-phosphate -> Phosphate + Trehalose | cytosol | 3.1.3.12 | otsB or WP_050600371.1 | -
TREH: Alpha,alpha-trehalase | H2O + Trehalose -> 2 D-Glucose | cytosol | 3.2.1.28 | - | -
FORCT: Formyl-CoA Transferase | Formyl-CoA + Oxalate <-> Formate + Oxalyl-CoA | cytosol | 2.8.3.16 | WP_050601826.1 or WP_050601840.1 | -
GALKr: Galactokinase | ATP + D-Galactose <-> ADP + Alpha-D-Galactose 1-phosphate + H+ | cytosol | 2.7.1.6 | - | -
UGLT: UDPglucose--hexose-1-phosphate uridylyltransferase | Alpha-D-Galactose 1-phosphate + UDPglucose <-> D-Glucose 1-phosphate + UDPgalactose | cytosol | 2.7.7.12 | - | -
UDPG4E: UDPglucose 4-epimerase | UDPglucose <-> UDPgalactose | cytosol | 5.1.3.2 | WP_050599410.1 | -
GUI1: Glucuronate isomerase (D-glucuronate) | D-Glucuronate <-> D-Fructuronate | cytosol | 5.3.1.12 | WP_050599175.1 | -
MANAO: Mannonate oxidoreductase | D-Mannonate + NAD+ <-> D-Fructuronate + H+ + NADH | cytosol | 1.1.1.57 | WP_050599176.1 | -
GUI2: Glucuronate isomerase (D-galacturonate) | D-Galacturonate <-> D-Tagaturonate | cytosol | 5.3.1.12 | WP_050599175.1 | -
TAGURr: Tagaturonate reductase | D-Altronate + NAD+ <-> H+ + NADH + D-Tagaturonate | cytosol | 1.1.1.58 | - | -
HPYRI: Hydroxypyruvate isomerase | Hydroxypyruvate <-> 2-Hydroxy-3-oxopropanoate | cytosol | 5.3.1.22 | - | -
TRSARr: Tartronate semialdehyde reductase | 2-Hydroxy-3-oxopropanoate + H+ + NADH <-> (R)-Glycerate + NAD+ | cytosol | 1.1.1.60 | - | -
HPYRRx: Hydroxypyruvate reductase (NADH) | H+ + Hydroxypyruvate + NADH -> (R)-Glycerate + NAD+ | cytosol | 1.1.1.81 | WP_050599869.1 or WP_050601217.1 | -
HPYRRy: Hydroxypyruvate reductase (NADPH) | H+ + Hydroxypyruvate + NADPH -> (R)-Glycerate + NADP+ | cytosol | 1.1.1.81 | WP_050601217.1 | -
LACZpp: B-galactosidase | H2O + Lactose -> D-Galactose + D-Glucose | periplasm | 3.2.1.23 | WP_050599597.1 | -
LCADi: Lactaldehyde dehydrogenase | H2O + L-Lactaldehyde + NAD+ -> 2 H+ + L-Lactate + NADH | cytosol | 1.2.1.22 | WP_050599674.1 or QOZ97_RS01815 or WP_050600451.1 or WP_050601788.1 | -
LCARS: Lacaldehyde reductase (S-propane-1,2-diol forming) | H+ + L-Lactaldehyde + NADH <-> (S)-Propane-1,2-diol + NAD+ | cytosol | 1.1.1.77 | - | -
MMM: Methylmalonyl-CoA mutase | Succinyl-CoA -> (S)-Methylmalonyl-CoA | cytosol | - | WP_050599934.1 | -
MME: Methylmalonyl-CoA epimerase | (R)-Methylmalonyl-CoA <-> (S)-Methylmalonyl-CoA | cytosol | 5.1.99.1 | WP_050599427.1 or WP_050599937.1 | -
MMM2: Methylmalonyl-CoA mutase | Succinyl-CoA -> (R)-Methylmalonyl-CoA | cytosol | 5.4.99.2 | WP_050599934.1 | -
MNNH: D-mannonate hydrolyase | D-Mannonate -> 2-Dehydro-3-deoxy-D-gluconate + H2O | cytosol | 4.2.1.8 | - | -
PACCOAE: Ring 1,2-phenylacetyl-CoA epoxidase (NADPH) | H+ + NADPH + O2 + Phenylacetyl-CoA -> H2O + NADP+ + Ring 1,2-epoxyphenylacetyl-CoA | cytosol | - | - | -
REPHACCOAI: Ring 1,2-epoxyphenylacetyl-CoA isomerase (oxepin-CoA forming) | Ring 1,2-epoxyphenylacetyl-CoA <-> 2-oxepin-2(3H)-ylideneacetyl-CoA | cytosol | - | WP_050599935.1 | -
OXCOAHDH: Oxepin-CoA hydrolase/ 3-oxo-5,6-dehydrosuberyl-CoA semialdehyde dehydrogenase (NADP+) | 2-oxepin-2(3H)-ylideneacetyl-CoA + 2 H2O + NADP+ -> 3-oxo-5,6-dehydrosuberyl-CoA + 2 H+ + NADPH | cytosol | - | WP_050600576.1 or QOZ97_RS09525 | -
OXDHCOAT: 3-oxo-5,6-dehydrosuberyl-CoA thiolase | 3-oxo-5,6-dehydrosuberyl-CoA + CoA -> 2,3-dehydroadipyl-CoA + Acetyl-CoA | cytosol | 2.3.1.223 | WP_050599935.1 and QOZ97_RS06875 | -
DHACOAH: 2,3-dehydroadipyl-CoA hydratase | 2,3-dehydroadipyl-CoA + H2O <-> (3S)-3-Hydroxyadipyl-CoA | cytosol | 4.2.1.17 | WP_050600109.1 or QOZ97_RS06445 | -
HADPCOADH3: 3-hydroxyadipyl-CoA dehydrogenase (NAD+) | (3S)-3-Hydroxyadipyl-CoA + NAD+ <-> H+ + NADH + 3-Oxoadipyl-CoA | cytosol | 1.1.1.35 | - | -
PGLYCP: Phosphoglycolate phosphatase | 2-Phosphoglycolate + H2O -> Glycolate + Phosphate | cytosol | 3.1.3.18 | WP_050600264.1 | -
GLYCTO2: Glycolate oxidase | Glycolate + Ubiquinone-8 -> Glyoxylate + Ubiquinol-8 | cytosol | - | - | -
PMANM: Phosphomannomutase | D-Mannose 1-phosphate <-> D-Mannose 6-phosphate | cytosol | 5.4.2.8 | WP_050601395.1 | -
PPM: Phosphopentomutase | Alpha-D-Ribose 1-phosphate <-> Alpha-D-Ribose 5-phosphate | cytosol | 5.4.2, 5.4.2.2, 5.4.2.7 | WP_050601395.1 | -
TAUDO: Taurine dioxygenase | 2-Oxoglutarate + O2 + Taurine -> Aminoacetaldehyde + CO2 + H+ + Sulfite + Succinate | cytosol | 1.14.11.17 | WP_050600274.1 | -

Genes: WP_050601609.1, WP_050599896.1, WP_050601566.1, QOZ97_RS01815, WP_050599674.1, WP_050600451.1, WP_050601788.1, WP_050601639.1, WP_083437235.1, WP_050600467.1, WP_050599682.1, WP_050599883.1, WP_050600673.1, WP_050601299.1, ctrA, WP_083437234.1, WP_050600109.1, QOZ97_RS06445, WP_050599542.1, WP_050601826.1, WP_050601840.1, WP_050600219.1, WP_050600877.1, WP_050599175.1, WP_050599979.1, WP_050599869.1, WP_050601217.1, WP_050599597.1, WP_050601065.1, WP_083437382.1, WP_050599176.1, WP_050599456.1, WP_050599427.1, WP_050599937.1, WP_050599934.1, WP_050600576.1, QOZ97_RS09525, WP_050599935.1, QOZ97_RS06875, WP_050600264.1, WP_050601395.1, WP_083437259.1, WP_050600274.1, otsB, WP_050600371.1, WP_050599410.1